Predicted complex ACSS1-IMPDH2-TMEM70-TMPRSS11A
Organism: Homo sapiens
Complex Portal accession: CPX-24941

Components:
1. IMPDH2 (Inosine-5'-monophosphate dehydrogenase 2, UniProt P12268)
2. TMPRSS11A (Transmembrane protease serine 11A, UniProt Q6ZMR5)
3. TMEM70 (Transmembrane protein 70, mitochondrial, UniProt Q9BUB7)
4. ACSS1 (Acetyl-coenzyme A synthetase 2-like, mitochondrial, UniProt Q9NUB1)

hu.MAP: huMAP3_10508.1
Evidence: machine learning method evidence used in automatic assertion (ECO:0008004)